Organism: Azoarcus indigens. Proteins placed by automatic annotation (unreviewed entries).

Member: tRNA (guanine(46)-N(7))-methyltransferase (EC 2.1.1.33). Genes: trmB (C7389_1223, A0A4R6DPU0)
  guanosine(46) in tRNA + S-adenosyl-L-methionine = N(7)-methylguanosine(46) in tRNA + S-adenosyl-L-homocysteine [RHEA:42708]

Pathway: N(7)-methylguanine-tRNA biosynthesis (trna modification) in Azoarcus indigens.
